AMP biosynthesis via salvage pathway in Sinocyclocheilus grahami

Class: Purine metabolism. Proteins placed by automatic annotation (unreviewed entries).

Sub-pathway: AMP from adenine
Step 1 of 1: adenine phosphoribosyltransferase (EC 2.4.2.7). Genes: LOC107600365 (A0A672KMF7), aprt (A0A672MBH7)
  AMP + diphosphate = 5-phospho-alpha-D-ribose 1-diphosphate + adenine [RHEA:16609]

Sub-pathway: AMP from adenosine
Step 1 of 1: adenosine kinase (EC 2.7.1.20). Genes: adka (A0A672KGT8), ENSSGRG00000019890.1 (A0A672MGD9), LOC107597736 (A0A672N389), adkb (A0A672PZK0)
  adenosine + ATP = AMP + ADP + H(+) [RHEA:20824]
